A KEGG organism pathway
Organism: Rhinopithecus bieti (black snub-nosed monkey) (Eukaryotes > Animals > Mammals > Primates)
The steps and any description are KEGG's general ones. This genome's genes are matched to them by orthology.

## Genes
AMPD3 (108512622): AMP deaminase 3 isoform X1 [K01490; EC 3.5.4.6]
AMPD2 (108519639): LOW QUALITY PROTEIN: AMP deaminase 2 [K01490; EC 3.5.4.6]
AMPD1 (108528120): LOW QUALITY PROTEIN: AMP deaminase 1 [K01490; EC 3.5.4.6]
ATP1A4 (108524039): sodium/potassium-transporting ATPase subunit alpha-4 isoform X1 [K01539; EC 7.2.2.13]
ATP1A2 (108524041): sodium/potassium-transporting ATPase subunit alpha-2 [K01539; EC 7.2.2.13]
ATP1A1 (108528132): sodium/potassium-transporting ATPase subunit alpha-1 [K01539; EC 7.2.2.13]
ATP1B2 (108514361): sodium/potassium-transporting ATPase subunit beta-2 [K01540]
ATP1B3 (108522426): sodium/potassium-transporting ATPase subunit beta-3 isoform X1 [K01540]
ATP1B1 (108527281): sodium/potassium-transporting ATPase subunit beta-1 [K01540]
ATP1B4 (108535342): protein ATP1B4 [K01540]
ENO1 (108517945): alpha-enolase [K01689; EC 4.2.1.11]
ENO3 (108524811): LOW QUALITY PROTEIN: beta-enolase [K01689; EC 4.2.1.11]
108529781: alpha-enolase [K01689; EC 4.2.1.11]
108537175: alpha-enolase-like [K01689; EC 4.2.1.11]
ENO2 (108542019): gamma-enolase [K01689; EC 4.2.1.11]
108542944: LOW QUALITY PROTEIN: alpha-enolase-like [K01689; EC 4.2.1.11]
FMN2 (108534410): formin 2 [K02184]
DAAM1 (108524792): LOW QUALITY PROTEIN: disheveled-associated activator of morphogenesis 1 [K04512]
DAAM2 (108528366): LOW QUALITY PROTEIN: disheveled-associated activator of morphogenesis 2 [K04512]
COMP (108515625): cartilage oligomeric matrix protein [K04659]
THBS3 (108526834): thrombospondin-3 isoform X1 [K04659]
THBS4 (108528909): thrombospondin-4 [K04659]
THBS2 (108542407): thrombospondin-2 [K04659]
DCN (108527222): decorin [K04660]
LAMA1 (108523928): laminin subunit alpha-1 isoform X1 [K05637]
LAMA2 (108534366): laminin subunit alpha-2 [K05637]
ACTG1 (108534125): actin, cytoplasmic 2 [K05692]
108538232: LOW QUALITY PROTEIN: actin-like [K05692]
ACTB (108538237): actin, cytoplasmic 1 [K05692]
VCL (108516871): LOW QUALITY PROTEIN: vinculin [K05700]
FN1 (108543178): fibronectin isoform X1 [K05717]
ITGB1 (108529400): integrin beta-1 [K05719]
108540360: myosin light chain 1 [K05738]
DIAPH1 (108530204): LOW QUALITY PROTEIN: protein diaphanous homolog 1 [K05740]
DIAPH3 (108542482): LOW QUALITY PROTEIN: protein diaphanous homolog 3 [K05745]
TNNC1 (108522336): troponin C, slow skeletal and cardiac muscles isoform X1 [K05865]
SPTAN1 (108512787): spectrin alpha chain, non-erythrocytic 1 [K06114]
SPTBN1 (108519780): spectrin beta, non-erythrocytic 1/4/5 [K06115]
SPTBN4 (108539055): spectrin beta, non-erythrocytic 1/4/5 [K06115]
SPTBN5 (108544339): spectrin beta, non-erythrocytic 1/4/5 [K06115]
COL1A1 (108516437): collagen alpha-1(I) chain [K06236]
COL1A2 (108517180): LOW QUALITY PROTEIN: collagen alpha-2(I) chain [K06236]
COL4A6 (108522717): collagen alpha-6(IV) chain-like [K06237]
COL4A1 (108527057): LOW QUALITY PROTEIN: collagen alpha-1(IV) chain [K06237]
COL4A2 (108527058): collagen alpha-2(IV) chain [K06237]
COL4A3 (108538728): collagen alpha-3(IV) chain [K06237]
COL4A4 (108538749): collagen alpha-4(IV) chain isoform X1 [K06237]
COL6A5 (108522239): collagen alpha-5(VI) chain [K06238]
COL6A6 (108522246): collagen alpha-6(VI) chain [K06238]
108537207: collagen alpha-4(VI) chain-like [K06238]
COL6A2 (108539763): collagen alpha-2(VI) chain [K06238]
COL6A1 (108539779): LOW QUALITY PROTEIN: collagen alpha-1(VI) chain [K06238]
COL6A3 (108540980): collagen alpha-3(VI) chain isoform X1 [K06238]
AGRN (108516787): agrin [K06254]
HSPG2 (108538399): LOW QUALITY PROTEIN: basement membrane-specific heparan sulfate proteoglycan core protein [K06255]
SDC1 (108543047): syndecan-1 isoform X1 [K06257]
DAG1 (108526986): LOW QUALITY PROTEIN: dystroglycan [K06265]
TLN1 (108518989): talin-1 isoform X1 [K06271]
TLN2 (108527660): talin-2 isoform X1 [K06271]
ZYX (108544229): zyxin [K06273]
ITGA2B (108532191): integrin alpha-IIb isoform X1 [K06476]
ITGA1 (108522901): integrin alpha-1 [K06480]
ITGA2 (108522903): integrin alpha-2 [K06481]
ITGA3 (108516444): integrin alpha-3 isoform X1 [K06482]
108526617: integrin alpha-4 [K06483]
ITGA5 (108514611): integrin alpha-5 [K06484]
ITGA6 (108522273): integrin alpha-6 isoform X1 [K06485]
ITGAV (108535417): integrin alpha-V isoform X1 [K06487]
ITGB3 (108536294): integrin beta-3 isoform X1 [K06493]
ITGB4 (108537357): integrin beta-4 isoform X1 [K06525]
ITGA7 (108516025): integrin alpha-7 isoform X1 [K06583]
ITGA8 (108530933): integrin alpha-8 isoform X1 [K06584]
ITGA9 (108524661): LOW QUALITY PROTEIN: integrin alpha-9 [K06585]
ITGA10 (108531442): integrin alpha-10 isoform X1 [K06586]
ITGA11 (108514729): integrin alpha-11 isoform X1 [K06587]
ITGB5 (108517420): integrin beta-5 [K06588]
ITGB6 (108527702): LOW QUALITY PROTEIN: integrin beta-6 [K06589]
ITGB7 (108521588): integrin beta-7 [K06590]
ITGB8 (108529317): LOW QUALITY PROTEIN: integrin beta-8 [K06591]
VCAN (108543110): versican core protein isoform X1 [K06793]
FBN1 (108530109): fibrillin-1 [K06825]
NID2 (108513661): nidogen (entactin) [K06826]
NID1 (108522218): nidogen (entactin) [K06826]
DSG2 (108519209): desmoglein 2 [K07597]
DSC2 (108519214): desmocollin-2 isoform X1 [K07601]
VIM (108527745): vimentin [K07606]
DES (108518459): desmin [K07610]
LMNB2 (108531449): lamin-B2 isoform X1 [K07611]
LMNB1 (108537706): lamin-B1 [K07611]
BGN (108535090): biglycan [K08118]
COL9A1 (108520396): LOW QUALITY PROTEIN: collagen alpha-1(IX) chain [K08131]
COL9A2 (108530403): collagen alpha-2(IX) chain isoform X1 [K08131]
COL9A3 (108535286): collagen alpha-3(IX) chain [K08131]
CAPN3 (108521152): calpain-3 isoform X1 [K08573; EC 3.4.22.54]
ANK2 (108512477): ankyrin-2 [K09255]
ANK3 (108517518): ankyrin-3 [K09259]
108517077: tropomyosin alpha-3 chain-like [K09290]
TPM3 (108517668): tropomyosin alpha-3 chain isoform X1 [K09290]
CSRP3 (108519309): cysteine and glycine-rich protein 3 [K09377]
CSRP2 (108529949): cysteine and glycine-rich protein 2 [K09377]
CSRP1 (108545059): cysteine and glycine-rich protein 1 [K09377]
JUP (108534727): junction plakoglobin [K10056]
MYL2 (108512247): myosin regulatory light chain 2, ventricular/cardiac muscle isoform [K10351]
MYH10 (108514290): myosin-10 [K10352]
MYH9 (108518432): myosin-9 isoform X1 [K10352]
MYH11 (108529414): myosin-11 isoform X1 [K10352]
MYH14 (108535803): myosin-14 isoform X1 [K10352]
ACTA1 (108537854): actin, alpha skeletal muscle [K10354]
CAPZA2 (108526530): F-actin-capping protein subunit alpha-2 isoform X1 [K10364]
CAPZA1 (108528096): F-actin-capping protein subunit alpha-1 [K10364]
CAPZA3 (108539744): F-actin-capping protein subunit alpha-3 [K10364]
CAPZB (108515270): F-actin-capping protein subunit beta isoform X1 [K10365]
TMOD4 (108533242): tropomodulin [K10370]
TMOD2 (108538204): tropomodulin [K10370]
TMOD3 (108538211): tropomodulin [K10370]
TMOD1 (108539108): tropomodulin [K10370]
TNNI1 (108545089): troponin I, slow skeletal muscle [K10371]
TNNT1 (108542530): troponin T, slow skeletal muscle [K10372]
TPM1 (108527657): tropomyosin alpha-1 chain isoform X1 [K10373]
TPM2 (108518998): tropomyosin beta chain isoform X1 [K10374]
TPM4 (108543293): tropomyosin alpha-4 chain isoform X1 [K10375]
DSP (108534318): LOW QUALITY PROTEIN: desmoplakin [K10381]
PLEC (108536581): plectin [K10388]
TRIM54 (108532711): tripartite motif-containing protein 54 [K10653]
TRIM55 (108528803): tripartite motif-containing protein 55 [K10654]
TRIM63 (108518041): E3 ubiquitin-protein ligase TRIM63 [K10655; EC 2.3.2.27]
TNNC2 (108533340): troponin C, skeletal muscle [K12042]
TNNI2 (108531324): troponin I, fast skeletal muscle [K12043]
TNNI3 (108542529): troponin I, cardiac muscle isoform X1 [K12044]
TNNT2 (108545081): troponin T, cardiac muscle isoform X1 [K12045]
TNNT3 (108531329): troponin T, fast skeletal muscle [K12046]
ACTC1 (108543689): actin, alpha cardiac muscle 1 [K12314]
ACTG2 (108521865): actin, gamma-enteric smooth muscle [K12315]
MYBPC1 (108538934): myosin-binding protein C, slow-type [K12557]
MYBPC2 (108535798): myosin-binding protein C, fast-type [K12558]
SGCD (108516771): LOW QUALITY PROTEIN: delta-sarcoglycan [K12563]
SGCG (108531173): LOW QUALITY PROTEIN: gamma-sarcoglycan [K12564]
SGCA (108516439): alpha-sarcoglycan isoform X1 [K12565]
SGCB (108533538): beta-sarcoglycan [K12566]
TTN (108527098): LOW QUALITY PROTEIN: titin [K12567; EC 2.7.11.1]
MYBPC3 (108521947): myosin-binding protein C, cardiac-type [K12568]
EMD (108518767): emerin [K12569]
LMNA (108515510): lamin isoform X1 [K12641]
PKP2 (108538140): plakophilin 2 [K12642]
MYL3 (108517652): myosin light chain 3 [K12749]
MYL4 (108536301): myosin light chain 4 [K12750]
MYL5 (108524384): myosin light chain 5 isoform X1 [K12753]
MYL7 (108544023): myosin regulatory light chain 2, atrial isoform isoform X1 [K12754]
MYL9 (108523051): myosin regulatory light polypeptide 9 isoform X1 [K12755]
MYL11 (108535399): myosin regulatory light chain 2, skeletal muscle isoform [K12758]
FHL1 (108520435): four and a half LIM domains protein 1 isoform X1 [K14365]
FHL2 (108531552): four and a half LIM domains protein 2 isoform X1 [K14380]
SDC2 (108531705): syndecan-2 isoform X1 [K16336]
SDC3 (108518586): syndecan-3 [K16337]
SDC4 (108533360): syndecan-4 isoform X1 [K16338]
THBS1 (108526966): thrombospondin-1 [K16857]
FBLN1 (108514509): fibulin-1 [K17307]
FBLN2 (108544873): fibulin-2 isoform X1 [K17307]
OBSCN (108536789): LOW QUALITY PROTEIN: obscurin [K17531; EC 2.7.11.1]
108523551: myosin-7 [K17751]
MYH6 (108523597): LOW QUALITY PROTEIN: myosin-6 [K17751]
NEB (108525008): LOW QUALITY PROTEIN: nebulin [K18267]
SYNE1 (108539132): LOW QUALITY PROTEIN: nesprin-1-like [K19326]
SYNE1 (108543340): nesprin-1 [K19326]
SYNE2 (108542406): LOW QUALITY PROTEIN: nesprin-2 [K19346]
SUN2 (108521445): SUN domain-containing protein 2 [K19347]
SUN1 (108543557): SUN domain-containing protein 1 isoform X1 [K19347]
LBR (108538748): LOW QUALITY PROTEIN: lamin-B receptor [K19532; EC 1.3.1.70]
COL3A1 (108524396): LOW QUALITY PROTEIN: collagen alpha-1(III) chain [K19720]
COL5A1 (108513153): collagen alpha-1(V) chain isoform X1 [K19721]
COL24A1 (108514515): LOW QUALITY PROTEIN: collagen alpha-1(XXIV) chain [K19721]
COL11A1 (108522802): collagen alpha-1(XI) chain [K19721]
COL5A2 (108524402): LOW QUALITY PROTEIN: collagen alpha-2(V) chain [K19721]
COL27A1 (108532143): collagen alpha-1(XXVII) chain isoform X1 [K19721]
COL5A3 (108534571): LOW QUALITY PROTEIN: collagen alpha-3(V) chain [K19721]
COL11A2 (108540289): collagen alpha-2(XI) chain isoform X1 [K19721]
PDLIM5 (108531873): PDZ and LIM domain protein 5/6/7 [K19867]
LDB3 (108542970): PDZ and LIM domain protein 5/6/7 [K19867]
PDLIM7 (108544768): PDZ and LIM domain protein 5/6/7 [K19867]
MYOT (108526864): myotilin [K19875]
TCAP (108527782): telethonin [K19879]
ACTN3 (108518669): alpha-actinin-3 [K21073]
ACTN2 (108522213): alpha-actinin-2 [K21073]
ANKRD1 (108544930): ankyrin repeat domain-containing protein 1 [K21433]
108525227: ankyrin repeat domain-containing protein 2 [K21434]
ANKRD2 (108534432): ankyrin repeat domain-containing protein 2 [K21434]
ANKRD23 (108529472): ankyrin repeat domain-containing protein 23 [K21438]
SYNE3 (108519142): nesprin-3 isoform X1 [K21761]
MYPN (108514896): myopalladin [K22028]
LMOD3 (108520121): leiomodin [K22030]
LMOD2 (108523245): leiomodin [K22030]
LMOD1 (108545055): leiomodin [K22030]
SSPN (108523734): sarcospan isoform X1 [K22194]
FBN2 (108533164): fibrillin-2 [K23342]
FBN3 (108534582): fibrillin-3 [K23342]
PDLIM3 (108522416): PDZ and LIM domain protein 1/2/3/4 [K23353]
PDLIM4 (108529596): PDZ and LIM domain protein 1/2/3/4 [K23353]
PDLIM2 (108540783): PDZ and LIM domain protein 1/2/3/4 [K23353]
PDLIM1 (108543805): PDZ and LIM domain protein 1/2/3/4 [K23353]
SPTBN2 (108518666): spectrin beta chain, non-erythrocytic 2 isoform X1 [K23932]
FMNL2 (108525014): formic-like protein [K23957]
FMNL1 (108532215): formic-like protein [K23957]
FMNL3 (108543929): formic-like protein [K23957]
SNTA1 (108536985): alpha-1-syntrophin [K24063]
SNTB1 (108512298): beta-1-syntrophin [K24064]
SYNPO2 (108520951): synaptopodin-2 [K24066]
MYH8 (108513495): myosin-8 [K24220]
108513496: myosin-4 [K24220]
MYH13 (108513497): myosin-13 [K24220]
MYH3 (108520312): LOW QUALITY PROTEIN: myosin-3 [K24220]
108520313: myosin-1-like [K24220]
108520315: LOW QUALITY PROTEIN: myosin-2-like [K24220]
MYH7B (108533877): myosin-7B isoform X1 [K24220]
FHL3 (108542204): four and a half LIM domains protein 3 [K24414]
NRAP (108542464): nebulin-related-anchoring protein [K24421]
MYBPH (108514997): myosin-binding protein H [K24494]
MYBPHL (108519628): myosin-binding protein H [K24494]
MYOM1 (108533554): myomesin [K24495]
MYOM3 (108538454): myomesin [K24495]
MYOM2 (108539272): myomesin [K24495]
NEBL (108527728): nebulette [K25865]
MYOZ1 (108516872): myozenin-1 [K26050]
MYOZ2 (108520948): myozenin-2 [K26050]
DTNA (108530907): dystrobrevin alpha isoform X1 [K26998]
SGCE (108517184): epsilon-sarcoglycan isoform X1 [K27061]
SGCZ (108533115): zeta-sarcoglycan [K27062]
XIRP1 (108513789): xin actin-binding repeat-containing protein [K27381]
XIRP2 (108526656): xin actin-binding repeat-containing protein [K27381]
CKM (108531104): creatine kinase M-type isoform X1 [K27382; EC 2.7.3.2]
FLNC (108544858): filamin-C [K27393]
TMEM43 (108544861): transmembrane protein 43 [K27488]

Name of this pathway: Cytoskeleton in muscle cells - Rhinopithecus bieti (black snub-nosed monkey)
KEGG pathway rbb04820
Class: Cellular Processes > Cell motility
